One subsystem of EMBL GEMs Mycoplasma pirum ATCC 25960, a genome-scale metabolic model of Mycoplasma pirum ATCC 25960: 33 reactions and 3 genes.
The model file names no subsystems; reactions are grouped by the subsystem or pathway that their identifiers have in BiGG, VMH, KEGG or MetaCyc, so a group may be only a fragment of its pathway.

1. Acetaldehyde reversible transport
   Acetaldehyde [extracellular space] ⇌ Acetaldehyde [cytosol]
   Genes: none (spontaneous)

2. L alanine reversible transport via proton symport
   L-Alanine [extracellular space] + H+ [extracellular space] ⇌ L-Alanine [cytosol] + H+ [cytosol]

3. L-asparate transport via proton symport (3 H)
   L-Aspartate [extracellular space] + 3 H+ [extracellular space] → L-Aspartate [cytosol] + 3 H+ [cytosol]

4. Butyrate transport via proton symport, reversible
   Butyrate (n-C4:0) [extracellular space] + H+ [extracellular space] ⇌ Butyrate (n-C4:0) [cytosol] + H+ [cytosol]

5. Benzoate transport (diffusion)
   Benzoate [extracellular space] ⇌ Benzoate [cytosol]
   Genes: none (spontaneous)

6. Choline transport via proton symport
   Choline [extracellular space] + H+ [extracellular space] ⇌ Choline [cytosol] + H+ [cytosol]

7. CO2 transporter via diffusion
   CO2 [extracellular space] ⇌ CO2 [cytosol]
   Genes: none (spontaneous)

8. D lactate transport via proton symport
   H+ [extracellular space] + D-Lactate [extracellular space] ⇌ H+ [cytosol] + D-Lactate [cytosol]

9. D glucosamine 6 phosphate reversible uniport
   D-Glucosamine 6-phosphate [extracellular space] ⇌ D-Glucosamine 6-phosphate [cytosol]

10. Glyceraldehyde facilitated diffusion
   D-Glyceraldehyde [extracellular space] ⇌ D-Glyceraldehyde [cytosol]
   Genes: WP_052663024.1

11. Glycolate transport via proton symport, reversible
   Glycolate [extracellular space] + H+ [extracellular space] ⇌ Glycolate [cytosol] + H+ [cytosol]

12. Glycerol transport via channel
   Glycerol [cytosol] ⇌ Glycerol [extracellular space]
   Genes: WP_052663024.1

13. Guanosine transport in via proton symport
   Guanosine [extracellular space] + H+ [extracellular space] → Guanosine [cytosol] + H+ [cytosol]

14. Guanine transport
   Guanine [extracellular space] ⇌ Guanine [cytosol]

15. H2O transport via diffusion
   H2O [extracellular space] ⇌ H2O [cytosol]
   Genes: none (spontaneous)

16. H2St
   Hydrogen sulfide [extracellular space] ⇌ Hydrogen sulfide [cytosol]
   Genes: none (spontaneous)

17. Potassium reversible transport  via proton symport
   H+ [extracellular space] + Potassium [extracellular space] → H+ [cytosol] + Potassium [cytosol]
   Genes: WP_027123948.1

18. L lysine reversible transport via proton symport
   H+ [extracellular space] + L-Lysine [extracellular space] → H+ [cytosol] + L-Lysine [cytosol]

19. L methionine reversible transport via proton symport
   H+ [extracellular space] + L-Methionine [extracellular space] ⇌ H+ [cytosol] + L-Methionine [cytosol]

20. Sodium proton antiporter (H:NA is 1.5)
   2 Sodium [cytosol] + 3 H+ [extracellular space] → 3 H+ [cytosol] + 2 Sodium [extracellular space]

21. Ammonia reversible transport
   Ammonium [extracellular space] ⇌ Ammonium [cytosol]
   Genes: none (spontaneous)

22. NMN permease
   NMN [extracellular space] → NMN [cytosol]

23. NMN transport via NMN glycohydrolase, EC 3.2.2.14
   H2O [cytosol] + NMN [extracellular space] → H+ [cytosol] + Nicotinamide [cytosol] + Alpha-D-Ribose 5-phosphate [cytosol]

24. O2 transport  diffusion
   O2 [extracellular space] ⇌ O2 [cytosol]
   Genes: none (spontaneous)

25. Pantothenate reversible transport via proton symport
   H+ [extracellular space] + (R)-Pantothenate [extracellular space] ⇌ H+ [cytosol] + (R)-Pantothenate [cytosol]

26. SO4t4 2
   2 Sodium [extracellular space] + Sulfate [extracellular space] → 2 Sodium [cytosol] + Sulfate [cytosol]

27. Succinate transport via proton symport
   H+ [extracellular space] + Succinate [extracellular space] ⇌ H+ [cytosol] + Succinate [cytosol]

28. Thiamine transport in via proton symport
   H+ [extracellular space] + Thiamin [extracellular space] → H+ [cytosol] + Thiamin [cytosol]

29. Urea transport via facilitate diffusion
   Urea [extracellular space] ⇌ Urea [cytosol]
   Genes: WP_052663024.1

30. Xanthine reversible transport
   Xanthine [extracellular space] ⇌ Xanthine [cytosol]

31. Xanthosine transport in via proton symport
   H+ [extracellular space] + Xanthosine [extracellular space] ⇌ H+ [cytosol] + Xanthosine [cytosol]

32. Ornithine transport via diffusion
   Ornithine [extracellular space] ⇌ Ornithine [cytosol]

33. Putrescine/ornithine antiporter
   Ornithine [cytosol] + Putrescine [extracellular space] ⇌ Putrescine [cytosol] + Ornithine [extracellular space]
   Genes: WP_027123771.1

Genes: WP_052663024.1, WP_027123948.1, WP_027123771.1

Subsystem: Transport, extracellular